A KEGG organism pathway
Organism: Flavihumibacter fluvii (Prokaryotes > Bacteria > Bacteroidota > Flavihumibacter)
Projected from a reference pathway through KEGG orthologs, so not all of it need apply to this organism.

Reaction sequence 1
Step 1: L-Aspartate => Iminoaspartate. L-Aspartate + Oxygen <=> Iminoaspartate + Hydrogen peroxide (R00481, EC 1.4.3.16). Catalysed by L-aspartate oxidase: nadB (KJS93_19820).
Step 2: Iminoaspartate => Quinolinate. Quinolinate + 2 H2O + Orthophosphate <=> Iminoaspartate + Glycerone phosphate (R04292, EC 2.5.1.72). Catalysed by quinolinate synthase: nadA (KJS93_16440).
Step 3: Quinolinate => Nicotinate D-ribonucleotide. Nicotinate D-ribonucleotide + Diphosphate + CO2 <=> Quinolinate + 5-Phospho-alpha-D-ribose 1-diphosphate (R03348, EC 2.4.2.19). Catalysed by nicotinate-nucleotide pyrophosphorylase (carboxylating): nadC (KJS93_20495).
Step 4: Nicotinate D-ribonucleotide <=> Deamino-NAD+. ATP + Nicotinate D-ribonucleotide <=> Diphosphate + Deamino-NAD+ (R03005, EC 2.7.7.18). Catalysed by nicotinate-nucleotide adenylyltransferase: KJS93_16465.
Step 5: Deamino-NAD+ => NAD+. ATP + Deamino-NAD+ + L-Glutamine + H2O <=> AMP + Diphosphate + NAD+ + L-Glutamate (R00257, EC 6.3.5.1). Catalysed by NAD+ synthase (glutamine-hydrolysing): KJS93_13645.

Further reactions
  Succinate semialdehyde => Succinate. Succinate semialdehyde + NAD+ + H2O <=> Succinate + NADH + H+ (R00713, EC 1.2.1.16). Catalysed by succinate-semialdehyde dehydrogenase / glutarate-semialdehyde dehydrogenase: KJS93_15275, KJS93_15285.
  Succinate semialdehyde => Succinate. Succinate semialdehyde + NADP+ + H2O <=> Succinate + NADPH + H+ (R00714, EC 1.2.1.16, 1.2.1.79). Catalysed by succinate-semialdehyde dehydrogenase / glutarate-semialdehyde dehydrogenase: KJS93_15275, KJS93_15285.
  Nicotinate D-ribonucleotide <=> Nicotinate. Nicotinate D-ribonucleotide + Diphosphate + ADP + Orthophosphate <=> Nicotinate + 5-Phospho-alpha-D-ribose 1-diphosphate + ATP + H2O + H+ (R01724, EC 6.3.4.21). Catalysed by nicotinate phosphoribosyltransferase: KJS93_10300.
  Nicotinate D-ribonucleotide => Nicotinate D-ribonucleoside. Nicotinate D-ribonucleotide + H2O <=> Nicotinate D-ribonucleoside + Orthophosphate (R03346, EC 3.1.3.5). Catalysed by 5'-nucleotidase: KJS93_21680; 5'/3'-nucleotidase: surE (KJS93_10980).
  Nicotinate D-ribonucleoside <=> Nicotinate. Nicotinate D-ribonucleoside + Orthophosphate <=> Nicotinate + alpha-D-Ribose 1-phosphate + H+ (R02295, EC 2.4.2.1). Catalysed by purine-nucleoside phosphorylase: KJS93_04295.
  Nicotinamide => Nicotinate. Nicotinamide + H2O <=> Nicotinate + Ammonia (R01268, EC 3.5.1.19). Catalysed by nicotinamidase/pyrazinamidase: pncA (KJS93_10305).
  Nicotinamide D-ribonucleotide <=> NAD+. ATP + Nicotinamide D-ribonucleotide <=> Diphosphate + NAD+ (R00137, EC 2.7.7.18). Catalysed by nicotinate-nucleotide adenylyltransferase: KJS93_16465.
  NAD+ => NADP+. ATP + NAD+ <=> ADP + NADP+ (R00104, EC 2.7.1.23). Catalysed by NAD+ kinase: KJS93_19445.
  NAD+ <=> NADP+. NADPH + NAD+ <=> NADP+ + NADH (R00112, EC 1.6.1.1). Catalysed by NAD(P) transhydrogenase: sthA (KJS93_12595).
  NAD+ => Nicotinamide. NAD+ + Histone N6-acetyl-L-lysine + H2O <=> Nicotinamide + Histone-L-lysine + O-Acetyl-ADP-ribose + H+ (R10633, EC 2.3.1.286). Catalysed by NAD-dependent protein deacetylase/lipoamidase: KJS93_06520.
  NAD+ => Nicotinamide. NAD+ + Protein N6-acetyl-L-lysine + H2O <=> Nicotinamide + Protein lysine + O-Acetyl-ADP-ribose + H+ (R10634, EC 2.3.1.286). Catalysed by NAD-dependent protein deacetylase/lipoamidase: KJS93_06520.
  NAD+ <=> NADP+. NADPH + NAD+ + H+ <=> NADP+ + NADH + H+ (R13176, EC 7.1.1.1). Catalysed by proton-translocating NAD(P)+ transhydrogenase subunit alpha: KJS93_02050, KJS93_02055; proton-translocating NAD(P)+ transhydrogenase subunit beta: KJS93_02060.
  Nicotinamide D-ribonucleotide => Nicotinamide-beta-riboside. Nicotinamide D-ribonucleotide + H2O <=> Nicotinamide-beta-riboside + Orthophosphate (R02323, EC 3.1.3.5). Catalysed by 5'-nucleotidase: KJS93_21680; 5'/3'-nucleotidase: surE.
  Nicotinamide-beta-riboside <=> Nicotinamide. Nicotinamide-beta-riboside + Orthophosphate <=> Nicotinamide + alpha-D-Ribose 1-phosphate (R02294, EC 2.4.2.1). Catalysed by purine-nucleoside phosphorylase: KJS93_04295.

This pathway is Nicotinate and nicotinamide metabolism - Flavihumibacter fluvii.
KEGG pathway flc00760
Class: Metabolism > Metabolism of cofactors and vitamins

Modules complete in this genome
  NAD biosynthesis, aspartate => quinolinate => NAD (M00115)
